Phospholipid metabolism in Ruminococcus bromii

Class: Lipid metabolism. Proteins placed by automatic annotation (unreviewed entries).

Member: acyl phosphate:glycerol-3-phosphate acyltransferase (EC 2.3.1.275). Genes: plsY (RBATCC27255_01162, A0A2N0UQU1)
  an acyl phosphate + sn-glycerol 3-phosphate = a 1-acyl-sn-glycero-3-phosphate + phosphate [RHEA:34075]
Member: phosphate acyltransferase (EC 2.3.1.274). Genes: plsX (RBATCC27255_01662, A0A2N0UJU6)
  a fatty acyl-[ACP] + phosphate = an acyl phosphate + holo-[ACP] [RHEA:42292]
